Isopentenyl diphosphate biosynthesis via DXP pathway in Chthoniobacter flavus Ellin428

Class: Isoprenoid biosynthesis. Proteins placed by automatic annotation (unreviewed entries).

Sub-pathway: isopentenyl diphosphate from 1-deoxy-D-xylulose 5-phosphate
Step 1 of 6: 1-deoxy-D-xylulose-5-phosphate reductoisomerase (EC 1.1.1.267). Genes: dxr (CfE428DRAFT_4833, B4D7P5)
  2-C-methyl-D-erythritol 4-phosphate + NADP(+) = 1-deoxy-D-xylulose 5-phosphate + NADPH + H(+) [RHEA:13717]
Step 2 of 6: 2-C-methyl-D-erythritol 4-phosphate cytidylyltransferase (EC 2.7.7.60). Genes: ispD (CfE428DRAFT_4693, B4D703)
  2-C-methyl-D-erythritol 4-phosphate + CTP + H(+) = 4-CDP-2-C-methyl-D-erythritol + diphosphate [RHEA:13429]
Step 3 of 6: 4-(cytidine 5'-diphospho)-2-C-methyl-D-erythritol kinase (EC 2.7.1.148). Genes: ispE (CfE428DRAFT_2922, B4D1Y4)
  4-CDP-2-C-methyl-D-erythritol + ATP = 4-CDP-2-C-methyl-D-erythritol 2-phosphate + ADP + H(+) [RHEA:18437]
Step 4 of 6: 2-C-methyl-D-erythritol 2,4-cyclodiphosphate synthase (EC 4.6.1.12). Genes: ispF (CfE428DRAFT_4165, B4D5H6)
  4-CDP-2-C-methyl-D-erythritol 2-phosphate = 2-C-methyl-D-erythritol 2,4-cyclic diphosphate + CMP [RHEA:23864]
Step 5 of 6: (E)-4-hydroxy-3-methylbut-2-enyl-diphosphate synthase (flavodoxin) (EC 1.17.7.3). Genes: ispG (CfE428DRAFT_4831, B4D7P3)
  (2E)-4-hydroxy-3-methylbut-2-enyl diphosphate + oxidized [flavodoxin] + H2O + 2 H(+) = 2-C-methyl-D-erythritol 2,4-cyclic diphosphate + reduced [flavodoxin] [RHEA:43604]
Step 6 of 6: 4-hydroxy-3-methylbut-2-enyl diphosphate reductase (EC 1.17.7.4). Genes: ispH (CfE428DRAFT_2012, B4CZC4)
  dimethylallyl diphosphate + 2 oxidized [2Fe-2S]-[ferredoxin] + H2O = (2E)-4-hydroxy-3-methylbut-2-enyl diphosphate + 2 reduced [2Fe-2S]-[ferredoxin] + 2 H(+) [RHEA:24825]
  isopentenyl diphosphate + 2 oxidized [2Fe-2S]-[ferredoxin] + H2O = (2E)-4-hydroxy-3-methylbut-2-enyl diphosphate + 2 reduced [2Fe-2S]-[ferredoxin] + 2 H(+) [RHEA:24488]
